Phosphotransferase system (PTS) - Lysobacter yananisis
KEGG pathway lya02060
Organism: Lysobacter yananisis (Prokaryotes > Bacteria > other Gammaproteobacteria > Lysobacter)
Projected from a reference pathway through KEGG orthologs, so not all of it need apply to this organism.
Class: Environmental Information Processing > Membrane transport

Interactions and regulation (reference wiring, genes placed by orthology)
- ptsP activates RDV84_00830 [ptsH] by phosphorylation.
- RDV84_00830 [ptsH] activates RDV84_00825 [manXa] by phosphorylation.
- RDV84_00825 [manXa] is linked to D-Mannose 6-phosphate (relation type not given).
- D-Mannose is linked to RDV84_00825 [manXa] (relation type not given).
- Nitrogen is linked to RDV84_00800 [ptsN] (relation type not given).

Genes
- ptsP (RDV84_00835): phosphoenolpyruvate--protein phosphotransferase [K08483; EC 2.7.3.9]
- RDV84_00830: HPr family phosphocarrier protein [K02784]
- RDV84_00825: PTS sugar transporter subunit IIA [K02793; EC 2.7.1.191]
- RDV84_00800: PTS sugar transporter subunit IIA [K02806; EC 2.7.1.-]
